Terpenoid backbone biosynthesis - Argentina anserina (silverweed cinquefoil)
KEGG pathway aans00900
Organism: Argentina anserina (silverweed cinquefoil) (Eukaryotes > Plants > Eudicots > Rose family)
Projected from a reference pathway through KEGG orthologs, so not all of it need apply to this organism.
Only part of this genome's gene assignments is listed here.
Class: Metabolism > Metabolism of terpenoids and polyketides

Terpenoids, also known as isoprenoids, are a large class of natural products consisting of isoprene (C5) units. There are two biosynthetic pathways, the mevalonate pathway and the non-mevalonate pathway or the MEP/DOXP pathway, for the terpenoid building blocks: isopentenyl diphosphate (IPP) and dimethylallyl diphosphate (DMAPP). The action of prenyltransferases then generates higher-order building blocks: geranyl diphosphate (GPP), farsenyl diphosphate (FPP), and geranylgeranyl diphosphate (GGPP), which are the precursors of monoterpenoids (C10), sesquiterpenoids (C15), and diterpenoids (C20), respectively. Condensation of these building blocks gives rise to the precursors of sterols (C30) and carotenoids (C40). The MEP/DOXP pathway is absent in higher animals and fungi, but in green plants the MEP/DOXP and mevalonate pathways co-exist in separate cellular compartments. The MEP/DOXP pathway, operating in the plastids, is responsible for the formation of essential oil monoterpenes and linalyl acetate, some sesquiterpenes, diterpenes, and carotenoids and phytol. The mevalonate pathway, operating in the cytosol, gives rise to triterpenes, sterols, and most sesquiterpenes.

## C5 isoprenoid biosynthesis, mevalonate pathway (module M00095, complete in this genome)
1) Acetyl-CoA <=> Acetoacetyl-CoA. Reaction R00238.
2) Acetoacetyl-CoA + Acetyl-CoA => (S)-3-Hydroxy-3-methylglutaryl-CoA. (S)-3-Hydroxy-3-methylglutaryl-CoA + CoA <=> Acetyl-CoA + H2O + Acetoacetyl-CoA (R01978, EC 2.3.3.10). Catalysed by hydroxymethylglutaryl-CoA synthase: 126793098.
3) (S)-3-Hydroxy-3-methylglutaryl-CoA => (R)-Mevalonate. Reaction R02082.
4) (R)-Mevalonate => (R)-5-Phosphomevalonate. ATP + (R)-Mevalonate <=> ADP + (R)-5-Phosphomevalonate (R02245, EC 2.7.1.36). Catalysed by mevalonate kinase: 126798786.
5) (R)-5-Phosphomevalonate => (R)-5-Diphosphomevalonate. ATP + (R)-5-Phosphomevalonate <=> ADP + (R)-5-Diphosphomevalonate (R03245, EC 2.7.4.2). Catalysed by phosphomevalonate kinase: 126796098.
6) (R)-5-Diphosphomevalonate => Isopentenyl diphosphate. ATP + (R)-5-Diphosphomevalonate <=> ADP + Orthophosphate + Isopentenyl diphosphate + CO2 (R01121, EC 4.1.1.33). Catalysed by diphosphomevalonate decarboxylase: 126801503.
7) Isopentenyl diphosphate <=> Dimethylallyl diphosphate (R01123, EC 5.3.3.2). Catalysed by isopentenyl-diphosphate Delta-isomerase: 126800898.

## C10-C20 isoprenoid biosynthesis, plants (module M00366, complete in this genome)
1) Dimethylallyl diphosphate + Isopentenyl diphosphate => Geranyl diphosphate. Dimethylallyl diphosphate + Isopentenyl diphosphate <=> Diphosphate + Geranyl diphosphate (R01658, EC 2.5.1.1). Catalysed by farnesyl diphosphate synthase: 126785961, 126788918; geranyl diphosphate synthase: 126787959.
2) Geranyl diphosphate + Isopentenyl diphosphate => trans,trans-Farnesyl diphosphate. Geranyl diphosphate + Isopentenyl diphosphate <=> Diphosphate + trans,trans-Farnesyl diphosphate (R02003, EC 2.5.1.10). Catalysed by farnesyl diphosphate synthase: 126785961, 126788918.
3) trans,trans-Farnesyl diphosphate + Isopentenyl diphosphate => Geranylgeranyl diphosphate. Reaction R02061.

## C5 isoprenoid biosynthesis, non-mevalonate pathway (module M00096, partly present)
1) D-Glyceraldehyde 3-phosphate + Pyruvate <=> 1-Deoxy-D-xylulose 5-phosphate. Reaction R05636.
2) 1-Deoxy-D-xylulose 5-phosphate => 2-C-Methyl-D-erythritol 4-phosphate. 2-C-Methyl-D-erythritol 4-phosphate + NADP+ <=> 1-Deoxy-D-xylulose 5-phosphate + NADPH + H+ (R05688, EC 1.1.1.267). Catalysed by 1-deoxy-D-xylulose-5-phosphate reductoisomerase: 126794070.
3) 2-C-Methyl-D-erythritol 4-phosphate => 4-(Cytidine 5'-diphospho)-2-C-methyl-D-erythritol. 2-C-Methyl-D-erythritol 4-phosphate + CTP <=> 4-(Cytidine 5'-diphospho)-2-C-methyl-D-erythritol + Diphosphate (R05633, EC 2.7.7.60). Catalysed by 2-C-methyl-D-erythritol 4-phosphate cytidylyltransferase: 126796312.
4) 4-(Cytidine 5'-diphospho)-2-C-methyl-D-erythritol => 2-Phospho-4-(cytidine 5'-diphospho)-2-C-methyl-D-erythritol. Reaction R05634.
5) 2-Phospho-4-(cytidine 5'-diphospho)-2-C-methyl-D-erythritol => 2-C-Methyl-D-erythritol 2,4-cyclodiphosphate. 2-Phospho-4-(cytidine 5'-diphospho)-2-C-methyl-D-erythritol <=> 2-C-Methyl-D-erythritol 2,4-cyclodiphosphate + CMP (R05637, EC 4.6.1.12). Catalysed by 2-C-methyl-D-erythritol 2,4-cyclodiphosphate synthase: 126795412.
6) 2-C-Methyl-D-erythritol 2,4-cyclodiphosphate => 1-Hydroxy-2-methyl-2-butenyl 4-diphosphate. 2-C-Methyl-D-erythritol 2,4-cyclodiphosphate + 2 Reduced ferredoxin <=> 1-Hydroxy-2-methyl-2-butenyl 4-diphosphate + H2O + 2 Oxidized ferredoxin (R08689, EC 1.17.7.1). Catalysed by (E)-4-hydroxy-3-methylbut-2-enyl-diphosphate synthase: 126789550. Alternatively: 1-Hydroxy-2-methyl-2-butenyl 4-diphosphate + H2O + Oxidized flavodoxin <=> 2-C-Methyl-D-erythritol 2,4-cyclodiphosphate + Reduced flavodoxin (R10859, EC 1.17.7.3). Catalysed by (E)-4-hydroxy-3-methylbut-2-enyl-diphosphate synthase: 126789550.
7) 1-Hydroxy-2-methyl-2-butenyl 4-diphosphate => Isopentenyl diphosphate. 1-Hydroxy-2-methyl-2-butenyl 4-diphosphate + 2 Reduced ferredoxin + 2 H+ <=> Isopentenyl diphosphate + 2 Oxidized ferredoxin + H2O (R05884, EC 1.17.7.4). Catalysed by 4-hydroxy-3-methylbut-2-en-1-yl diphosphate reductase: 126785133.
8) Isopentenyl diphosphate <=> Dimethylallyl diphosphate. Reaction R01123 (126800898), as in step 7 of module M00095.

## Further reactions
Isopentenyl phosphate => Isopentenyl diphosphate. ATP + Isopentenyl phosphate <=> ADP + Isopentenyl diphosphate (R10093, EC 2.7.4.26). Catalysed by isopentenyl phosphate kinase: 126790896.
1-Hydroxy-2-methyl-2-butenyl 4-diphosphate => Dimethylallyl diphosphate. Dimethylallyl diphosphate + 2 Oxidized ferredoxin + H2O <=> 1-Hydroxy-2-methyl-2-butenyl 4-diphosphate + 2 Reduced ferredoxin + 2 H+ (R08210, EC 1.17.7.4). Catalysed by 4-hydroxy-3-methylbut-2-en-1-yl diphosphate reductase: 126785133.
Geranyl diphosphate => all-trans-Nonaprenyl diphosphate. Geranyl diphosphate + 7 Isopentenyl diphosphate <=> all-trans-Nonaprenyl diphosphate + 7 Diphosphate (R09250, EC 2.5.1.84). Catalysed by all-trans-nonaprenyl-diphosphate synthase: 126786060.
trans,trans-Farnesyl diphosphate => ditrans,polycis-Polyprenyl diphosphate. trans,trans-Farnesyl diphosphate + n Isopentenyl diphosphate <=> ditrans,polycis-Polyprenyl diphosphate + n Diphosphate (R05556, EC 2.5.1.87). Catalysed by ditrans,polycis-polyprenyl diphosphate synthase: 126796353.
(2E,6E)-Farnesol => trans,trans-Farnesyl phosphate. (2E,6E)-Farnesol + CTP <=> trans,trans-Farnesyl phosphate + CDP (R09849, EC 2.7.1.216). Catalysed by farnesol kinase: 126788102.
trans,trans-Farnesyl diphosphate => S-Farnesyl protein. trans,trans-Farnesyl diphosphate + Protein-cysteine <=> S-Farnesyl protein + Diphosphate (R09844, EC 2.5.1.58). Catalysed by protein farnesyltransferase subunit beta: 126798418; protein farnesyltransferase/geranylgeranyltransferase type-1 subunit alpha: 126790824.
S-Farnesyl protein => Protein C-terminal S-farnesyl-L-cysteine. S-Farnesyl protein + H2O <=> Protein C-terminal S-farnesyl-L-cysteine + Peptide (R09845, EC 3.4.24.84). Catalysed by STE24 endopeptidase: 126803947; intramembrane prenyl-peptidase: 126799270.
Protein C-terminal S-farnesyl-L-cysteine => Protein C-terminal S-farnesyl-L-cysteine methyl ester. S-Adenosyl-L-methionine + Protein C-terminal S-farnesyl-L-cysteine <=> S-Adenosyl-L-homocysteine + Protein C-terminal S-farnesyl-L-cysteine methyl ester (R04496, EC 2.1.1.100). Catalysed by protein-S-isoprenylcysteine O-methyltransferase: 126790988.
Protein C-terminal S-farnesyl-L-cysteine methyl ester => Protein C-terminal S-farnesyl-L-cysteine. Protein C-terminal S-farnesyl-L-cysteine + Methanol <=> Protein C-terminal S-farnesyl-L-cysteine methyl ester + H2O (R09846, EC 3.1.1.-). Catalysed by prenylcysteine alpha-carboxyl methylesterase: 126790448.
Farnesylcysteine => 2-trans,6-trans-Farnesal. Farnesylcysteine + Oxygen + H2O <=> 2-trans,6-trans-Farnesal + L-Cysteine + Hydrogen peroxide (R09562, EC 1.8.3.5, 1.8.3.6). Catalysed by prenylcysteine oxidase / farnesylcysteine lyase: 126790299.
(2E,6E)-Farnesol <=> 2-trans,6-trans-Farnesal. (2E,6E)-Farnesol + NAD+ <=> 2-trans,6-trans-Farnesal + NADH + H+ (R10412, EC 1.1.1.354). Catalysed by NAD+-dependent farnesol dehydrogenase: 126783400.
Geranylgeranyl diphosphate => Phytyl diphosphate. Geranylgeranyl diphosphate + 3 H+ + 3 NADPH <=> Phytyl diphosphate + 3 NADP+ (R02063, EC 1.3.1.83). Catalysed by geranylgeranyl diphosphate/geranylgeranyl-bacteriochlorophyllide a reductase: 126794490.
Geranylgeranyl diphosphate => all-trans-Nonaprenyl diphosphate. Geranylgeranyl diphosphate + 5 Isopentenyl diphosphate <=> all-trans-Nonaprenyl diphosphate + 5 Diphosphate (R09251, EC 2.5.1.85). Catalysed by all-trans-nonaprenyl-diphosphate synthase: 126786060.

## Modules complete in this genome
C10-C20 isoprenoid biosynthesis, plants (M00366)
C5 isoprenoid biosynthesis, mevalonate pathway (M00095)
